23S rRNA modification in Neoasaia chiangmaiensis NBRC 101099

Genome GCF_002005465.1 (Alphaproteobacteria); 6 of 12 orthologous groups present.

- RlmE, 23S rRNA U2552 (ribose-2'-O)-methylase RlmE/FtsJ (COG0293; EC 2.1.1.166): A0U93_RS06040 (WP_077806547.1, 262 aa)
- RlmH, 23S rRNA pseudoU1915 N3-methylase RlmH (COG1576; EC 2.1.1.177): A0U93_RS09400 (WP_077807128.1, 153 aa)
- RlmJ, 23S rRNA A2030 N6-methylase RlmJ (COG2961; EC 2.1.1.266): A0U93_RS03565 (WP_077806128.1, 275 aa)
- RlmL, 23S rRNA G2445 N2-methylase RlmL (COG0116; EC 2.1.1.173): A0U93_RS07410 (WP_077806775.1, 372 aa)
- RlmN, 23S rRNA A2503 and tRNA A37 adenine C2-methylase RlmN (COG0820; EC 2.1.1.192): A0U93_RS13370 (WP_077807765.1, 411 aa)
- RluA, 23S rRNA- or tRNA-specific pseudouridine synthase RluA (COG0564; EC 5.4.99.28;EC 5.4.99.29): A0U93_RS05110 (WP_077806392.1, 342 aa), A0U93_RS05675 (WP_077806486.1, 330 aa), A0U93_RS08620 (WP_077806995.1, 270 aa)
Not found in this genome: RlmF (COG3129), RlmK (COG1092), RlmM (COG2933), RlhA (COG0826), MrnC (COG1939), YhaM (COG3481)
